Terpenoid backbone biosynthesis - Paracoccus alcaliphilus
KEGG pathway palp00900
Organism: Paracoccus alcaliphilus (Prokaryotes > Bacteria > Alphaproteobacteria > Paracoccus)
Genes are placed on KEGG's reference pathway by orthology. The organism may not use every step.
Class: Metabolism > Metabolism of terpenoids and polyketides

Terpenoids, also known as isoprenoids, are a large class of natural products consisting of isoprene (C5) units. There are two biosynthetic pathways, the mevalonate pathway and the non-mevalonate pathway or the MEP/DOXP pathway, for the terpenoid building blocks: isopentenyl diphosphate (IPP) and dimethylallyl diphosphate (DMAPP). The action of prenyltransferases then generates higher-order building blocks: geranyl diphosphate (GPP), farsenyl diphosphate (FPP), and geranylgeranyl diphosphate (GGPP), which are the precursors of monoterpenoids (C10), sesquiterpenoids (C15), and diterpenoids (C20), respectively. Condensation of these building blocks gives rise to the precursors of sterols (C30) and carotenoids (C40). The MEP/DOXP pathway is absent in higher animals and fungi, but in green plants the MEP/DOXP and mevalonate pathways co-exist in separate cellular compartments. The MEP/DOXP pathway, operating in the plastids, is responsible for the formation of essential oil monoterpenes and linalyl acetate, some sesquiterpenes, diterpenes, and carotenoids and phytol. The mevalonate pathway, operating in the cytosol, gives rise to triterpenes, sterols, and most sesquiterpenes.

## C5 isoprenoid biosynthesis, non-mevalonate pathway (module M00096, partly present)
1) D-Glyceraldehyde 3-phosphate + Pyruvate <=> 1-Deoxy-D-xylulose 5-phosphate. Pyruvate + D-Glyceraldehyde 3-phosphate <=> 1-Deoxy-D-xylulose 5-phosphate + CO2 (R05636, EC 2.2.1.7). Catalysed by 1-deoxy-D-xylulose-5-phosphate synthase: JHW40_00690.
2) 1-Deoxy-D-xylulose 5-phosphate => 2-C-Methyl-D-erythritol 4-phosphate. 2-C-Methyl-D-erythritol 4-phosphate + NADP+ <=> 1-Deoxy-D-xylulose 5-phosphate + NADPH + H+ (R05688, EC 1.1.1.267). Catalysed by 1-deoxy-D-xylulose-5-phosphate reductoisomerase: JHW40_16100.
3) 2-C-Methyl-D-erythritol 4-phosphate => 4-(Cytidine 5'-diphospho)-2-C-methyl-D-erythritol. 2-C-Methyl-D-erythritol 4-phosphate + CTP <=> 4-(Cytidine 5'-diphospho)-2-C-methyl-D-erythritol + Diphosphate (R05633, EC 2.7.7.60). Catalysed by 2-C-methyl-D-erythritol 4-phosphate cytidylyltransferase / 2-C-methyl-D-erythritol 2,4-cyclodiphosphate synthase: JHW40_13145.
4) 4-(Cytidine 5'-diphospho)-2-C-methyl-D-erythritol => 2-Phospho-4-(cytidine 5'-diphospho)-2-C-methyl-D-erythritol. 4-(Cytidine 5'-diphospho)-2-C-methyl-D-erythritol + ATP <=> 2-Phospho-4-(cytidine 5'-diphospho)-2-C-methyl-D-erythritol + ADP (R05634, EC 2.7.1.148). Catalysed by 4-diphosphocytidyl-2-C-methyl-D-erythritol kinase: JHW40_06045.
5) 2-Phospho-4-(cytidine 5'-diphospho)-2-C-methyl-D-erythritol => 2-C-Methyl-D-erythritol 2,4-cyclodiphosphate. 2-Phospho-4-(cytidine 5'-diphospho)-2-C-methyl-D-erythritol <=> 2-C-Methyl-D-erythritol 2,4-cyclodiphosphate + CMP (R05637, EC 4.6.1.12). Catalysed by 2-C-methyl-D-erythritol 4-phosphate cytidylyltransferase / 2-C-methyl-D-erythritol 2,4-cyclodiphosphate synthase: JHW40_13145.
6) 2-C-Methyl-D-erythritol 2,4-cyclodiphosphate => 1-Hydroxy-2-methyl-2-butenyl 4-diphosphate. 2-C-Methyl-D-erythritol 2,4-cyclodiphosphate + 2 Reduced ferredoxin <=> 1-Hydroxy-2-methyl-2-butenyl 4-diphosphate + H2O + 2 Oxidized ferredoxin (R08689, EC 1.17.7.1). Catalysed by (E)-4-hydroxy-3-methylbut-2-enyl-diphosphate synthase: ispG (JHW40_16945). Alternatively: 1-Hydroxy-2-methyl-2-butenyl 4-diphosphate + H2O + Oxidized flavodoxin <=> 2-C-Methyl-D-erythritol 2,4-cyclodiphosphate + Reduced flavodoxin (R10859, EC 1.17.7.3). Catalysed by (E)-4-hydroxy-3-methylbut-2-enyl-diphosphate synthase: ispG.
7) 1-Hydroxy-2-methyl-2-butenyl 4-diphosphate => Isopentenyl diphosphate. 1-Hydroxy-2-methyl-2-butenyl 4-diphosphate + 2 Reduced ferredoxin + 2 H+ <=> Isopentenyl diphosphate + 2 Oxidized ferredoxin + H2O (R05884, EC 1.17.7.4). Catalysed by 4-hydroxy-3-methylbut-2-en-1-yl diphosphate reductase: ispH (JHW40_06735).
8) Isopentenyl diphosphate <=> Dimethylallyl diphosphate. Reaction R01123. No gene is listed for this step.

## C10-C20 isoprenoid biosynthesis, bacteria (module M00364, partly present)
1) Dimethylallyl diphosphate + Isopentenyl diphosphate => Geranyl diphosphate. Dimethylallyl diphosphate + Isopentenyl diphosphate <=> Diphosphate + Geranyl diphosphate (R01658, EC 2.5.1.1). Catalysed by farnesyl diphosphate synthase: JHW40_00685.
2) Geranyl diphosphate + Isopentenyl diphosphate => trans,trans-Farnesyl diphosphate. Geranyl diphosphate + Isopentenyl diphosphate <=> Diphosphate + trans,trans-Farnesyl diphosphate (R02003, EC 2.5.1.10). Catalysed by farnesyl diphosphate synthase: JHW40_00685.
3) trans,trans-Farnesyl diphosphate + Isopentenyl diphosphate => Geranylgeranyl diphosphate. Reaction R02061. No gene is listed for this step.

## Further reactions
  Acetyl-CoA <=> Acetoacetyl-CoA. 2 Acetyl-CoA <=> CoA + Acetoacetyl-CoA (R00238, EC 2.3.1.9). Catalysed by acetyl-CoA C-acetyltransferase: JHW40_03420, JHW40_04110, JHW40_04250, JHW40_06190, JHW40_11170, JHW40_17735, JHW40_19290, JHW40_21500, JHW40_22840.
  1-Hydroxy-2-methyl-2-butenyl 4-diphosphate => Dimethylallyl diphosphate. Dimethylallyl diphosphate + 2 Oxidized ferredoxin + H2O <=> 1-Hydroxy-2-methyl-2-butenyl 4-diphosphate + 2 Reduced ferredoxin + 2 H+ (R08210, EC 1.17.7.4). Catalysed by 4-hydroxy-3-methylbut-2-en-1-yl diphosphate reductase: ispH.
  trans,trans-Farnesyl diphosphate => di-trans,poly-cis-Undecaprenyl diphosphate. trans,trans-Farnesyl diphosphate + 8 Isopentenyl diphosphate <=> di-trans,poly-cis-Undecaprenyl diphosphate + 8 Diphosphate (R06447, EC 2.5.1.31). Catalysed by undecaprenyl diphosphate synthase: uppS (JHW40_16110).
  trans,trans-Farnesyl diphosphate => all-trans-Octaprenyl diphosphate. trans,trans-Farnesyl diphosphate + 5 Isopentenyl diphosphate <=> all-trans-Octaprenyl diphosphate + 5 Diphosphate (R09248, EC 2.5.1.90). Catalysed by octaprenyl-diphosphate synthase: JHW40_06165.
